NAD(+) biosynthesis in Isoptericola jiangsuensis

Class: Cofactor biosynthesis. Proteins placed by automatic annotation (unreviewed entries).

Sub-pathway: iminoaspartate from L-aspartate (oxidase route)
Step 1 of 1: L-aspartate oxidase (EC 1.4.3.16). Genes: ATJ88_3119 (A0A2A9F1R2)
  L-aspartate + O2 = iminosuccinate + H2O2 [RHEA:25876]

Sub-pathway: nicotinate D-ribonucleotide from nicotinate
Step 1 of 1: nicotinate phosphoribosyltransferase (EC 6.3.4.21). Genes: ATJ88_1239 (A0A2A9EVI5)
  5-phospho-alpha-D-ribose 1-diphosphate + nicotinate + ATP + H2O = nicotinate beta-D-ribonucleotide + ADP + phosphate + diphosphate [RHEA:36163]

Sub-pathway: quinolinate from iminoaspartate
Step 1 of 1: quinolinate synthase (EC 2.5.1.72). Genes: nadA (ATJ88_2202, A0A2A9EZ58)
  iminosuccinate + dihydroxyacetone phosphate = quinolinate + phosphate + 2 H2O + H(+) [RHEA:25888]

Sub-pathway: nicotinate D-ribonucleotide from quinolinate
Step 1 of 1: nicotinate-nucleotide diphosphorylase (carboxylating) (EC 2.4.2.19). Genes: ATJ88_3118 (A0A2A9EZC5)
  nicotinate beta-D-ribonucleotide + CO2 + diphosphate = quinolinate + 5-phospho-alpha-D-ribose 1-diphosphate + 2 H(+) [RHEA:12733]

Sub-pathway: deamido-NAD(+) from nicotinate D-ribonucleotide
Step 1 of 1: nicotinate-nucleotide adenylyltransferase (EC 2.7.7.18). Genes: nadD (ATJ88_2406, A0A2A9EZW7)
  nicotinate beta-D-ribonucleotide + ATP + H(+) = deamido-NAD(+) + diphosphate [RHEA:22860]

Sub-pathway: NAD(+) from deamido-NAD(+) (L-Gln route)
Step 1 of 1: NAD(+) synthase (glutamine-hydrolyzing) (EC 6.3.5.1). Genes: nadE (ATJ88_3431, A0A2A9F2L7)
  deamido-NAD(+) + L-glutamine + ATP + H2O = L-glutamate + AMP + diphosphate + NAD(+) + H(+) [RHEA:24384]
